IMP biosynthesis via de novo pathway in Falco tinnunculus

Class: Purine metabolism. Proteins placed by automatic annotation (unreviewed entries).

Sub-pathway: 5-amino-1-(5-phospho-D-ribosyl)imidazole from N(2)-formyl-N(1)-(5-phospho-D-ribosyl)glycinamide
Step 2 of 2: phosphoribosylformylglycinamidine cyclo-ligase (EC 6.3.3.1); phosphoribosylamine--glycine ligase (EC 6.3.4.13); phosphoribosylglycinamide formyltransferase 1 (EC 2.1.2.2). Genes: ENSFTIG00000003882.1 (A0A8C4U5Z6), ENSFTIG00000005403.1 (A0A8C4U6E5)
  2-formamido-N(1)-(5-O-phospho-beta-D-ribosyl)acetamidine + ATP = 5-amino-1-(5-phospho-beta-D-ribosyl)imidazole + ADP + phosphate + H(+) [RHEA:23032]
  5-phospho-beta-D-ribosylamine + glycine + ATP = N(1)-(5-phospho-beta-D-ribosyl)glycinamide + ADP + phosphate + H(+) [RHEA:17453]
  N(1)-(5-phospho-beta-D-ribosyl)glycinamide + (6R)-10-formyltetrahydrofolate = N(2)-formyl-N(1)-(5-phospho-beta-D-ribosyl)glycinamide + (6S)-5,6,7,8-tetrahydrofolate + H(+) [RHEA:15053]

Sub-pathway: 5-amino-1-(5-phospho-D-ribosyl)imidazole-4-carboxamide from 5-amino-1-(5-phospho-D-ribosyl)imidazole-4-carboxylate
Step 2 of 2: adenylosuccinate lyase (EC 4.3.2.2). Genes: ENSFTIG00000014344.1 (A0A8C4V433)
  N(6)-(1,2-dicarboxyethyl)-AMP = fumarate + AMP [RHEA:16853]
  (2S)-2-[5-amino-1-(5-phospho-beta-D-ribosyl)imidazole-4-carboxamido]succinate = 5-amino-1-(5-phospho-beta-D-ribosyl)imidazole-4-carboxamide + fumarate [RHEA:23920]
Step 2 of 2: adenylosuccinate lyase (EC 4.3.2.2). Genes: ENSFTIG00000014344.1 (A0A8C4V3X9)
  (2S)-2-[5-amino-1-(5-phospho-beta-D-ribosyl)imidazole-4-carboxamido]succinate = 5-amino-1-(5-phospho-beta-D-ribosyl)imidazole-4-carboxamide + fumarate [RHEA:23920]
  N(6)-(1,2-dicarboxyethyl)-AMP = fumarate + AMP [RHEA:16853]

Sub-pathway: IMP from 5-formamido-1-(5-phospho-D-ribosyl)imidazole-4-carboxamide
Step 1 of 1: IMP cyclohydrolase (EC 3.5.4.10); phosphoribosylaminoimidazolecarboxamide formyltransferase (EC 2.1.2.3). Genes: ENSFTIG00000002010.1 (A0A8C4TSK5)
  IMP + H2O = 5-formamido-1-(5-phospho-D-ribosyl)imidazole-4-carboxamide [RHEA:18445]
  (6R)-10-formyltetrahydrofolate + 5-amino-1-(5-phospho-beta-D-ribosyl)imidazole-4-carboxamide = 5-formamido-1-(5-phospho-D-ribosyl)imidazole-4-carboxamide + (6S)-5,6,7,8-tetrahydrofolate [RHEA:22192]
  10-formyldihydrofolate + 5-amino-1-(5-phospho-beta-D-ribosyl)imidazole-4-carboxamide = 5-formamido-1-(5-phospho-D-ribosyl)imidazole-4-carboxamide + 7,8-dihydrofolate [RHEA:59144]

Sub-pathway: N(1)-(5-phospho-D-ribosyl)glycinamide from 5-phospho-alpha-D-ribose 1-diphosphate
Step 1 of 2: amidophosphoribosyltransferase (EC 2.4.2.14). Genes: ENSFTIG00000015390.1 (A0A8C4VAB6)
  5-phospho-beta-D-ribosylamine + L-glutamate + diphosphate = 5-phospho-alpha-D-ribose 1-diphosphate + L-glutamine + H2O [RHEA:14905]

Not placed at a step:
Other members. Genes: ENSFTIG00000015392.1 (A0A8C4V8N3)
